# Solute transport > carrier-mediated transport > IT superfamily > DASS family > dicarboxylate:malate antiporter (DIT)

Organism: Beta vulgaris
Source: MapMan bin assignment (PLAZA 5.0)

Genes assigned to this bin (3):
- EL10Ac4g10256
- EL10Ac4g10273
- EL10Ac9g21520

Identifier: 24.2.7.1.2
Parent bin: Solute transport > carrier-mediated transport > IT superfamily > DASS family
